# Protein translocation > nucleus > nucleocytoplasmic transport > cargo receptor activities > transport karyopherin (XPO4)

Organism: Triticum aestivum
Source: MapMan bin assignment (PLAZA 5.0)

Genes assigned to this bin (3):
- LOC123045559 (exportin-4)
- LOC123121193 (exportin-4)
- LOC123181072 (exportin-4)

Identifier: 23.5.1.2.12
Parent bin: Protein translocation > nucleus > nucleocytoplasmic transport > cargo receptor activities
